Organism: Rattus norvegicus (translated from human by orthology)
Evidence: text mining, prediction, high-throughput screens or automatic expansion of pathway diagrams; not curated as such by hand

Text-mined or predicted regulation:
Lef1 represses transcription of [this gene product] [TFactS, DoRothEA confidence D; PMID 15979100]
Myrf induces transcription of [this gene product] [ExTRI; PMID 23065232]
Transcription factors without a cited paper, each regulates transcription of [this gene product]: A0A8I5ZMQ8, A6IHU9, Foxa1, Gata2, Gata3, Tfap2c [PAZAR, DoRothEA confidence D]

Target: Adam2
Identifier: F1M6W4